A KEGG organism pathway
Organism: Treponema vincentii (Prokaryotes > Bacteria > Spirochaetota > Treponema)
Genes are placed on KEGG's reference pathway by orthology. The organism may not use every step.

Reactions
- Pyridoxine phosphate => Pyridoxal phosphate. Pyridoxine phosphate + Oxygen <=> Hydrogen peroxide + Pyridoxal phosphate (R00278, EC 1.4.3.5). Catalysed by pyridoxamine 5'-phosphate oxidase: GWP43_13170.
- O-Phospho-4-hydroxy-L-threonine => 4-Hydroxy-L-threonine. O-Phospho-4-hydroxy-L-threonine + H2O <=> 4-Hydroxy-L-threonine + Orthophosphate (R05086, EC 4.2.3.1). Catalysed by threonine synthase: GWP43_07875, GWP43_13940.
- Pyridoxal => Pyridoxal phosphate. ATP + Pyridoxal <=> ADP + Pyridoxal phosphate (R00174, EC 2.7.1.35). Catalysed by pyridoxine kinase: thiD (GWP43_01445).
- Pyridoxine <=> Pyridoxal. Pyridoxine + Oxygen <=> Pyridoxal + Hydrogen peroxide (R01711, EC 1.4.3.5). Catalysed by pyridoxamine 5'-phosphate oxidase: GWP43_13170.
- Pyridoxine => Pyridoxine phosphate. ATP + Pyridoxine <=> ADP + Pyridoxine phosphate (R01909, EC 2.7.1.35). Catalysed by pyridoxine kinase: thiD.
- Pyridoxamine phosphate => Pyridoxal phosphate. Pyridoxamine phosphate + H2O + Oxygen <=> Pyridoxal phosphate + Ammonia + Hydrogen peroxide (R00277, EC 1.4.3.5). Catalysed by pyridoxamine 5'-phosphate oxidase: GWP43_13170.
- Pyridoxamine <=> Pyridoxal. Pyridoxamine + H2O + Oxygen <=> Pyridoxal + Ammonia + Hydrogen peroxide (R01710, EC 1.4.3.5). Catalysed by pyridoxamine 5'-phosphate oxidase: GWP43_13170.
- Pyridoxamine => Pyridoxamine phosphate. ATP + Pyridoxamine <=> ADP + Pyridoxamine phosphate (R02493, EC 2.7.1.35). Catalysed by pyridoxine kinase: thiD.

The pathway described above: Vitamin B6 metabolism - Treponema vincentii
KEGG pathway trz00750
Class: Metabolism > Metabolism of cofactors and vitamins
